# Amino acid metabolism > degradation

Organism: Lonicera japonica
Source: MapMan bin assignment (PLAZA 5.0)

Amino acid metabolism > degradation > arginine (5):
Lj7A531T56, Lj1A1147G28, Lj1A1186G50, Lj1P989T20, Lj6C823G8

Amino acid metabolism > degradation > gamma-aminobutyrate (GABA) (5):
- Lj7C141T9
- Lj7C139T4
- Lj1C108T10
- Lj1C1040T2
- Lj5A43T68

Amino acid metabolism > degradation > proline (4):
Lj4A128T78, Lj7C7T10, Lj9C460G15, Lju237C1T7

Amino acid metabolism > degradation > lysine (6):
Lj4A210T35, Lj4A923G18, Lj4C923T7, Lj5C35T2, Lj6A794G97, Lj6A794T99

Amino acid metabolism > degradation > threonine (2):
Lj3A1008G68, Lj8C196T8

Amino acid metabolism > degradation > cysteine (5):
Lj9E231T0 Lju99C5T5 Lj5P137T52 Lj2A15G76 Lj8A144G64

Amino acid metabolism > degradation > branched-chain amino acid (28):
Lj1A187G24, Lj1A293T13, Lj1A303T26, Lj1C50T7, Lj2A329T54, Lj2A424T68, Lj2A526T19, Lj2A607T36, Lj2A794T9, Lj2C226T17, Lj3A106T10, Lj3C1G0, Lj3C32G4, Lj4A168T49, Lj4A750T29, Lj5A210T89, Lj5A5G4, Lj5C228T6, Lj6A662T59, Lj6A680T85, Lj6A697T24, Lj7A357T25, Lj7A734T62, Lj7C555T7, Lj8A167T45,
Lj9A347G45, Lj9A731G44, Lj9C735G12

Amino acid metabolism > degradation > aromatic amino acid (15):
Lj2C262G3, Lj1C838T10, Lj1C712T2, Lj5A309G32, Lj9C505T11, Lj5A308T32, Lj2P323T47, Lj2C1141T9, Lj5A64T48, Lj8A152T86, Lj8C108G16, Lj1P738T9, Lj9C241G3, Lj2P324T14, Lj5A309T26

Identifier: 4.2
Parent bin: Amino acid metabolism
Child terms with annotated genes: Amino acid metabolism > degradation > arginine (5); Amino acid metabolism > degradation > gamma-aminobutyrate (GABA) (5); Amino acid metabolism > degradation > proline (4); Amino acid metabolism > degradation > lysine (6); Amino acid metabolism > degradation > threonine (2); Amino acid metabolism > degradation > cysteine (5); Amino acid metabolism > degradation > branched-chain amino acid (28); Amino acid metabolism > degradation > aromatic amino acid (15)
